Pathway: Porphyrin metabolism - Paraburkholderia sabiae
KEGG pathway psaa00860
Organism: Paraburkholderia sabiae (Prokaryotes > Bacteria > Betaproteobacteria > Paraburkholderia)
Projected from a reference pathway through KEGG orthologs, so not all of it need apply to this organism.
Class: Metabolism > Metabolism of cofactors and vitamins

Porphyrins are a group of chemical compounds with the backbone ring structure consisting of four linked pyrrole units. Metal complexes of porphyrins, as well as those of corrinoids with the one-carbon shorter ring structure, play important biological roles. They include iron-containing heme, magnesium-containing chlorophyll, nickel-containing coenzyme F430 and cobalt-containing cobamide (such as vitamin B12 coenzyme) as shown in this map.

## Heme biosynthesis, plants and bacteria, glutamate => heme (module M00121, complete in this genome)
Step 1: L-Glutamate => L-Glutamyl-tRNA(Glu). tRNA(Glu) + L-Glutamate + ATP <=> L-Glutamyl-tRNA(Glu) + Diphosphate + AMP (R05578, EC 6.1.1.17). Catalysed by glutamyl-tRNA synthetase: gltX (QEN71_06200).
Step 2: L-Glutamyl-tRNA(Glu) => (S)-4-Amino-5-oxopentanoate. L-Glutamyl-tRNA(Glu) + NADPH + H+ <=> (S)-4-Amino-5-oxopentanoate + tRNA(Glu) + NADP+ (R04109, EC 1.2.1.70). Catalysed by glutamyl-tRNA reductase: hemA (QEN71_27660).
Step 3: (S)-4-Amino-5-oxopentanoate => 5-Aminolevulinate. 5-Aminolevulinate <=> (S)-4-Amino-5-oxopentanoate (R02272, EC 5.4.3.8). Catalysed by glutamate-1-semialdehyde 2,1-aminomutase: hemL (QEN71_03305), QEN71_35330.
Step 4: 5-Aminolevulinate => Porphobilinogen. 2 5-Aminolevulinate <=> Porphobilinogen + 2 H2O (R00036, EC 4.2.1.24). Catalysed by porphobilinogen synthase: hemB (QEN71_28110).
Step 5: Porphobilinogen => Hydroxymethylbilane. 4 Porphobilinogen + H2O <=> Hydroxymethylbilane + 4 Ammonia (R00084, EC 2.5.1.61). Catalysed by hydroxymethylbilane synthase: hemC (QEN71_24945).
Step 6: Hydroxymethylbilane => Uroporphyrinogen III. Hydroxymethylbilane <=> Uroporphyrinogen III + H2O (R03165, EC 4.2.1.75). Catalysed by uroporphyrinogen III methyltransferase / synthase: hemDX (QEN71_24940).
Step 7: Uroporphyrinogen III => Coproporphyrinogen III. Uroporphyrinogen III <=> Coproporphyrinogen III + 4 CO2 (R03197, EC 4.1.1.37). Catalysed by uroporphyrinogen decarboxylase: hemE (QEN71_29260).
Step 8: Coproporphyrinogen III => Protoporphyrinogen IX. Coproporphyrinogen III + Oxygen <=> Protoporphyrinogen IX + 2 CO2 + 2 H2O (R03220, EC 1.3.3.3). Catalysed by coproporphyrinogen III oxidase: hemF (QEN71_24400). Alternatively: Coproporphyrinogen III + 2 S-Adenosyl-L-methionine <=> Protoporphyrinogen IX + 2 CO2 + 2 L-Methionine + 2 5'-Deoxyadenosine (R06895, EC 1.3.98.3). Catalysed by oxygen-independent coproporphyrinogen III oxidase: hemN (QEN71_03200), QEN71_42040.
Step 9: Protoporphyrinogen IX => Protoporphyrin. Protoporphyrinogen IX + 3 Acceptor <=> Protoporphyrin + 3 Reduced acceptor (R12605, EC 1.3.99.-). Catalysed by protoporphyrinogen IX oxidase: QEN71_26930.
Step 10: Protoporphyrin => Heme. Protoporphyrin + Fe2+ <=> Heme + 2 H+ (R00310, EC 4.98.1.1). Catalysed by protoporphyrin/coproporphyrin ferrochelatase: hemH (QEN71_26515).

## Cobalamin biosynthesis, cobyrinate a,c-diamide => cobalamin (module M00122, complete in this genome)
Step 1: Cob(II)yrinate a,c diamide => Adenosyl cobyrinate a,c diamide. 2 ATP + 2 Cob(II)yrinate a,c diamide + [Reduced NADPH---hemoprotein reductase] <=> 2 Triphosphate + 2 Adenosyl cobyrinate a,c diamide + [Oxidized NADPH---hemoprotein reductase] (R12184, EC 2.5.1.17). Catalysed by cob(I)alamin adenosyltransferase: QEN71_26565; cob(I)alamin adenosyltransferase: cobO (QEN71_08695).
Step 2: Adenosyl cobyrinate a,c diamide => Adenosyl cobyrinate hexaamide. Adenosyl cobyrinate a,c diamide + 4 L-Glutamine + 4 ATP + 4 H2O <=> Adenosyl cobyrinate hexaamide + 4 L-Glutamate + 4 Orthophosphate + 4 ADP (R05225, EC 6.3.5.10). Catalysed by adenosylcobyric acid synthase: QEN71_25090.
Step 3: Adenosyl cobyrinate hexaamide => Adenosyl cobinamide. ATP + Adenosyl cobyrinate hexaamide + (R)-1-Aminopropan-2-ol <=> ADP + Orthophosphate + Adenosyl cobinamide (R07302, EC 6.3.1.10). Catalysed by cobalamin biosynthesis protein CobC: cobD (QEN71_25105); adenosylcobinamide-phosphate synthase: QEN71_04235, cbiB (QEN71_25100).
Step 4: Adenosyl cobinamide => Adenosyl cobinamide phosphate. Adenosyl cobinamide + ATP <=> Adenosyl cobinamide phosphate + ADP (R05221, EC 2.7.1.156). Catalysed by adenosylcobinamide kinase / adenosylcobinamide-phosphate guanylyltransferase: cobU (QEN71_25095). Alternatively: Adenosyl cobinamide + GTP <=> Adenosyl cobinamide phosphate + GDP (R06558, EC 2.7.1.156). Catalysed by adenosylcobinamide kinase / adenosylcobinamide-phosphate guanylyltransferase: cobU.
  Alternative to steps 3-4: Adenosyl cobyrinate hexaamide => Adenosyl cobinamide phosphate. Adenosyl cobyrinate hexaamide + D-1-Aminopropan-2-ol O-phosphate + ATP <=> Adenosyl cobinamide phosphate + ADP + Orthophosphate (R06529, EC 6.3.1.10). Catalysed by cobalamin biosynthesis protein CobC: cobD; adenosylcobinamide-phosphate synthase: QEN71_04235, cbiB.
Step 5: Adenosyl cobinamide phosphate => Adenosine-GDP-cobinamide. Adenosyl cobinamide phosphate + GTP <=> Adenosine-GDP-cobinamide + Diphosphate (R05222, EC 2.7.7.62). Catalysed by adenosylcobinamide kinase / adenosylcobinamide-phosphate guanylyltransferase: cobU.
Step 6: New starting compound: Dimethylbenzimidazole => N1-(5-Phospho-alpha-D-ribosyl)-5,6-dimethylbenzimidazole. Nicotinate D-ribonucleotide + Dimethylbenzimidazole <=> Nicotinate + N1-(5-Phospho-alpha-D-ribosyl)-5,6-dimethylbenzimidazole + H+ (R04148, EC 2.4.2.21). Catalysed by nicotinate-nucleotide--dimethylbenzimidazole phosphoribosyltransferase: cobT (QEN71_25125).
Step 7: N1-(5-Phospho-alpha-D-ribosyl)-5,6-dimethylbenzimidazole => alpha-Ribazole. N1-(5-Phospho-alpha-D-ribosyl)-5,6-dimethylbenzimidazole + H2O <=> alpha-Ribazole + Orthophosphate (R04594, EC 3.1.3.73). Catalysed by alpha-ribazole phosphatase: cobC (QEN71_25115).
Step 8: Adenosine-GDP-cobinamide + alpha-Ribazole => Cobamide coenzyme. Cobamide coenzyme + GMP <=> Adenosine-GDP-cobinamide + alpha-Ribazole (R05223, EC 2.7.8.26). Catalysed by adenosylcobinamide-GDP ribazoletransferase: QEN71_25120.

## Cobalamin biosynthesis, anaerobic, uroporphyrinogen III => sirohydrochlorin => cobyrinate a,c-diamide (module M00924, partly present)
Step 1: Uroporphyrinogen III => Precorrin 2. 2 S-Adenosyl-L-methionine + Uroporphyrinogen III <=> 2 S-Adenosyl-L-homocysteine + Precorrin 2 (R03194, EC 2.1.1.107). Catalysed by uroporphyrin-III C-methyltransferase: cobA (QEN71_08705), cobA (QEN71_13600), cobA (QEN71_25225); uroporphyrinogen III methyltransferase / synthase: hemDX.
Step 2: Precorrin 2 => Sirohydrochlorin. Reaction R03947. No gene is listed for this step.
Step 3: Sirohydrochlorin => Cobalt-sirohydrochlorin. Sirohydrochlorin + Cobalt ion <=> Cobalt-sirohydrochlorin + 2 H+ (R05807, EC 4.99.1.3). Catalysed by sirohydrochlorin cobaltochelatase: QEN71_25215.
Step 4: Cobalt-sirohydrochlorin => Cobalt-factor III. Cobalt-sirohydrochlorin + S-Adenosyl-L-methionine <=> Cobalt-factor III + S-Adenosyl-L-homocysteine (R05808, EC 2.1.1.151). Catalysed by precorrin-2/cobalt-factor-2 C20-methyltransferase: QEN71_08750.
Step 5: Cobalt-factor III => Cobalt-precorrin 4. S-Adenosyl-L-methionine + Cobalt-factor III + Reduced acceptor <=> S-Adenosyl-L-homocysteine + Cobalt-precorrin 4 + Acceptor (R11580, EC 2.1.1.272). Catalysed by cobalt-precorrin 5A hydrolase / cobalt-factor III methyltransferase / precorrin-3B C17-methyltransferase: cobJ (QEN71_08745).
Step 6: Cobalt-precorrin 4 => Cobalt-precorrin 5A. Cobalt-precorrin 4 + S-Adenosyl-L-methionine <=> Cobalt-precorrin 5A + S-Adenosyl-L-homocysteine (R05810, EC 2.1.1.271). Catalysed by precorrin-4/cobalt-precorrin-4 C11-methyltransferase: cobM (QEN71_08780).
Step 7: Cobalt-precorrin 5A => Cobalt-precorrin 5B. Cobalt-precorrin 5A + H2O <=> Cobalt-precorrin 5B + Acetaldehyde (R07772, EC 3.7.1.12). Catalysed by cobalt-precorrin 5A hydrolase: QEN71_08700; cobalt-precorrin 5A hydrolase / cobalt-factor III methyltransferase / precorrin-3B C17-methyltransferase: cobJ.
Step 8: Cobalt-precorrin 5B => Cobalt-precorrin 6. Cobalt-precorrin 5B + S-Adenosyl-L-methionine <=> Cobalt-precorrin 6 + S-Adenosyl-L-homocysteine (R07773, EC 2.1.1.195). Catalysed by cobalt-precorrin-5B (C1)-methyltransferase: QEN71_08770.
Step 9: Cobalt-precorrin 6 => Cobalt-dihydro-precorrin 6. Cobalt-precorrin 6 + NADH + H+ <=> Cobalt-dihydro-precorrin 6 + NAD+ (R05812, EC 1.3.1.106). Catalysed by precorrin-6A/cobalt-precorrin-6A reductase: QEN71_08775.
Step 10: Cobalt-dihydro-precorrin 6 => Cobalt-precorrin 7. Cobalt-dihydro-precorrin 6 + S-Adenosyl-L-methionine <=> Cobalt-precorrin 7 + S-Adenosyl-L-homocysteine + CO2 (R07774, EC 2.1.1.196). Catalysed by precorrin-6B C5,15-methyltransferase / cobalt-precorrin-6B C5,C15-methyltransferase: cbiE (QEN71_08765).
Step 11: Cobalt-precorrin 7 => Cobalt-precorrin 8. Cobalt-precorrin 7 + S-Adenosyl-L-methionine <=> Cobalt-precorrin 8 + S-Adenosyl-L-homocysteine (R07775, EC 2.1.1.289). Catalysed by precorrin-6B C5,15-methyltransferase / cobalt-precorrin-6B C5,C15-methyltransferase: cbiE.
Step 12: Cobalt-precorrin 8 <=> Cobyrinate (R05814, EC 5.4.99.60). Catalysed by precorrin-8X/cobalt-precorrin-8 methylmutase: QEN71_08755.
Step 13: Cobyrinate => Cob(II)yrinate a,c diamide. Cobyrinate + 2 L-Glutamine + 2 ATP + 2 H2O <=> Cob(II)yrinate a,c diamide + 2 L-Glutamate + 2 ADP + 2 Orthophosphate (R05815, EC 6.3.5.11). Catalysed by cobyrinic acid a,c-diamide synthase: QEN71_08690.

## Cobalamin biosynthesis, aerobic, uroporphyrinogen III => precorrin 2 => cobyrinate a,c-diamide (module M00925, partly present)
Step 1: Uroporphyrinogen III => Precorrin 2. Reaction R03194 (cobA, hemDX), as in step 1 of module M00924.
Step 2: Precorrin 2 => Precorrin 3A. S-Adenosyl-L-methionine + Precorrin 2 <=> S-Adenosyl-L-homocysteine + Precorrin 3A + H+ (R03948, EC 2.1.1.130). Catalysed by precorrin-2/cobalt-factor-2 C20-methyltransferase: QEN71_08750.
Step 3: Precorrin 3A => Precorrin 3B. Precorrin 3A + Oxygen + NADH + H+ <=> Precorrin 3B + NAD+ + H2O (R05217, EC 1.14.13.83). Catalysed by precorrin-3B synthase: cobG (QEN71_08760).
Step 4: Precorrin 3B => Precorrin 4. S-Adenosyl-L-methionine + Precorrin 3B <=> S-Adenosyl-L-homocysteine + Precorrin 4 (R05180, EC 2.1.1.131). Catalysed by cobalt-precorrin 5A hydrolase / cobalt-factor III methyltransferase / precorrin-3B C17-methyltransferase: cobJ.
Step 5: Precorrin 4 => Precorrin 5. S-Adenosyl-L-methionine + Precorrin 4 <=> S-Adenosyl-L-homocysteine + Precorrin 5 (R05181, EC 2.1.1.133). Catalysed by precorrin-4/cobalt-precorrin-4 C11-methyltransferase: cobM.
Step 6: Precorrin 5 => Precorrin 6X. Reaction R05219. No gene is listed for this step.
Step 7: Precorrin 6X => Precorrin 6Y. Precorrin 6Y + NADP+ <=> Precorrin 6X + NADPH + H+ (R05150, EC 1.3.1.54). Catalysed by precorrin-6A/cobalt-precorrin-6A reductase: QEN71_08775.
Step 8: Precorrin 6Y => Precorrin 8X. 2 S-Adenosyl-L-methionine + Precorrin 6Y <=> 2 S-Adenosyl-L-homocysteine + Precorrin 8X + CO2 (R05149, EC 2.1.1.132). Catalysed by precorrin-6B C5,15-methyltransferase / cobalt-precorrin-6B C5,C15-methyltransferase: cbiE.
Step 9: Precorrin 8X <=> Hydrogenobyrinate (R05177, EC 5.4.99.61). Catalysed by precorrin-8X/cobalt-precorrin-8 methylmutase: QEN71_08755.
Step 10: Hydrogenobyrinate => Hydrogenobyrinate a,c diamide. Hydrogenobyrinate + 2 L-Glutamine + 2 ATP + 2 H2O <=> Hydrogenobyrinate a,c diamide + 2 Orthophosphate + 2 L-Glutamate + 2 ADP (R05224, EC 6.3.5.9). Catalysed by cobyrinic acid a,c-diamide synthase: QEN71_08690.
Step 11: Hydrogenobyrinate a,c diamide => Cob(II)yrinate a,c diamide. Hydrogenobyrinate a,c diamide + Cobalt ion + ATP + H2O <=> Cob(II)yrinate a,c diamide + Orthophosphate + ADP + H+ (R05227, EC 6.6.1.2). Catalysed by cobaltochelatase CobN: cobN (QEN71_08715); cobaltochelatase CobS: QEN71_41490.

## Further reactions
  Coproporphyrin III => Fe-coproporphyrin III. Fe-coproporphyrin III + 2 H+ <=> Coproporphyrin III + Fe2+ (R11329, EC 4.99.1.9). Catalysed by protoporphyrin/coproporphyrin ferrochelatase: hemH.
  Cob(I)yrinate a,c diamide => Adenosyl cobyrinate a,c diamide. Cob(I)yrinate a,c diamide + ATP <=> Adenosyl cobyrinate a,c diamide + Triphosphate (R05220, EC 2.5.1.17). Catalysed by cob(I)alamin adenosyltransferase: QEN71_26565; cob(I)alamin adenosyltransferase: cobO.
  Uroporphyrinogen I => Coproporphyrinogen I. Uroporphyrinogen I <=> Coproporphyrinogen I + 4 CO2 (R04972, EC 4.1.1.37). Catalysed by uroporphyrinogen decarboxylase: hemE.
  Protoporphyrin => Magnesium protoporphyrin. ATP + Protoporphyrin + Magnesium cation + H2O <=> ADP + Orthophosphate + Magnesium protoporphyrin + 2 H+ (R03877, EC 6.6.1.1). Catalysed by magnesium chelatase subunit I: QEN71_08720.
  Fe2+ => Fe3+. Oxygen + 4 Fe2+ + 4 H+ <=> 4 Fe3+ + 2 H2O (R00078, EC 1.16.3.1). Catalysed by bacterioferritin: QEN71_05520, bfr (QEN71_11180), bfr (QEN71_23780), QEN71_26005.
  Heme => Heme O. Heme + H2O + trans,trans-Farnesyl diphosphate <=> Heme O + Diphosphate (R07411, EC 2.5.1.141). Catalysed by heme o synthase: cyoE (QEN71_01545).
  Heme O => Heme A. Heme O + H2O + 2 Acceptor <=> Heme A + 2 Reduced acceptor (R07412, EC 1.17.99.9). Catalysed by heme a synthase: QEN71_01540.
  Heme => Biliverdin-IX-delta + Fe2+. Heme + 3 Reduced acceptor + 3 Oxygen <=> Biliverdin-IX-delta + CO + Fe2+ + 3 Acceptor + 3 H2O (R11816, EC 1.14.99.58). Catalysed by heme oxygenase (biliverdin-IX-beta and delta-forming): QEN71_00620.
  Heme => Biliverdin-IX-beta + Fe2+. Heme + 3 Reduced acceptor + 3 Oxygen <=> Biliverdin-IX-beta + CO + Fe2+ + 3 Acceptor + 3 H2O (R11817, EC 1.14.99.58). Catalysed by heme oxygenase (biliverdin-IX-beta and delta-forming): QEN71_00620.
  Cob(I)alamin => Cobamide coenzyme. ATP + Cob(I)alamin <=> Triphosphate + Cobamide coenzyme (R01492, EC 2.5.1.17). Catalysed by cob(I)alamin adenosyltransferase: QEN71_26565; cob(I)alamin adenosyltransferase: cobO.
  Cobinamide => Adenosyl cobinamide. ATP + Cobinamide <=> Triphosphate + Adenosyl cobinamide (R07268, EC 2.5.1.17). Catalysed by cob(I)alamin adenosyltransferase: QEN71_26565; cob(I)alamin adenosyltransferase: cobO.

## Compounds on the reference map, across all species
L-Glutamate; Heme; Glycine; L-Threonine; Cobamide coenzyme; 5-Aminolevulinate; Bilirubin; Biliverdin; Cytochrome c; Cob(II)alamin; Siroheme; Cob(I)alamin; Porphobilinogen; Aquacob(III)alamin; Hydroxymethylbilane; Uroporphyrinogen III; Protoporphyrinogen IX; Hemoglobin; Chlorophyllide; Protoporphyrin; Precorrin 2; Uroporphyrin III; 4,5-Dioxopentanoate; Cyanocobalamin; Protochlorophyllide; L-Glutamyl-tRNA(Glu); Transferrin[Fe(II)]2; Dimethylbenzimidazole; Transferrin[Fe(III)]2; (R)-1-Aminopropan-2-ol; Coproporphyrinogen III; Aminoimidazole ribotide; Magnesium protoporphyrin; (S)-4-Amino-5-oxopentanoate; D-1-Aminopropan-2-ol O-phosphate; Magnesium protoporphyrin monomethyl ester; N1-(5-Phospho-alpha-D-ribosyl)-5,6-dimethylbenzimidazole; Chlorophyll a; Chlorophyll b; Uroporphyrinogen I; Uroporphyrin I; Coproporphyrinogen I; Coproporphyrin I; Coproporphyrin III; Precorrin 3A; Cobyrinate; Cobinamide; alpha-Ribazole; Coenzyme F430; Sirohydrochlorin; Apoferritin; Apotransferrin; Oxyhemoglobin; Myoglobin; Cytochrome a; Catalase; Peroxidase; (3Z)-Phycocyanobilin; Bilirubin beta-diglucuronide; L-Urobilinogen; I-Urobilinogen; D-Urobilinogen; L-Urobilin; Urobilin; D-Urobilin; Pheophytin a; Bacteriopheophytin; (3Z)-Phycoerythrobilin; (3Z)-Phytochromobilin; Precorrin 6Y; Precorrin 6X; Hydrogenobyrinate; Precorrin 3B; Precorrin 4; Precorrin 8X; Precorrin 5; Hydrogenobyrinate a,c diamide; Cob(II)yrinate a,c diamide; Cob(I)yrinate a,c diamide; Adenosyl cobyrinate a,c diamide; Adenosyl cobyrinate hexaamide; Adenosyl cobinamide; Adenosyl cobinamide phosphate; Adenosine-GDP-cobinamide; Bacteriochlorophyll a; Bacteriochlorophyll b; Cobalt-sirohydrochlorin; Cobalt-precorrin 4; Cobalt-precorrin 6; Cobalt-dihydro-precorrin 6; Cobalt-precorrin 8; 15,16-Dihydrobiliverdin; 13(1)-Hydroxy-magnesium-protoporphyrin IX 13-monomethyl ester; 13(1)-Oxo-magnesium-protoporphyrin IX 13-monomethyl ester; Divinylprotochlorophyllide; Divinyl chlorophyllide a; Divinylchlorophyll a; Zn-Bacteriochlorophyll a; L-Threonine O-3-phosphate; Fe2+; Fe3+; Heme A; Heme O; Cobalt-precorrin 5A; Cobalt-precorrin 5B; Cobalt-precorrin 7; 7(1)-Hydroxychlorophyllide a; Chlorophyllide b; Cobalt-factor III; Pheophorbide a; Red chlorophyll catabolite; Pyropheophorbide a; Primary fluorescent chlorophyll catabolite; 7(1)-Hydroxychlorophyll a; 3-Vinylbacteriochlorophyllide a; 3-Hydroxyethylbacteriochlorophyllide a; 3-Hydroxyethylchlorophyllide a; Bacteriochlorophyllide a; Bacteriochlorophyllide b; 8-Ethyl-12-methyl-3-vinylbacteriochlorophyllide d; Bacteriochlorophyllide d; Bacteriochlorophyllide c; Bacteriochlorophyll d; Bacteriochlorophyll c; Ferritin; 5-Oxo-delta-bilirubin; Geranylgeranyl bacteriochlorophyllide a; Fe-coproporphyrin III; 8,12-Diethyl-3-vinylbacteriochlorophyllide d; 12-Ethyl-8-propyl-3-vinylbacteriochlorophyllide d; 12-Ethyl-8-isobutyl-3-vinylbacteriochlorophyllide d; 8-Ethyl-12-methylbacteriochlorophyllide d; 8,12-Diethylbacteriochlorophyllide d; 12-Ethyl-8-propylbacteriochlorophyllide d; 12-Ethyl-8-isobutylbacteriochlorophyllide d; Geranylgeranyl bacteriochlorophyllide b; Nickel-sirohydrochlorin; Nickel-sirohydrochlorin a,c-diamide; 15,17(3)-Seco-F430-17(3)-acid; Bacteriochlorophyllide e; Biliverdin-IX-delta; Biliverdin-IX-beta; 5-Hydroxybenzimidazole; 12,18-Didecarboxysiroheme; Dihydro-heme d1; Heme d1; 5-Methoxybenzimidazole; 5-Methoxy-6-methylbenzimidazole

## Modules complete in this genome
  Heme biosynthesis, plants and bacteria, glutamate => heme (M00121)
  Cobalamin biosynthesis, cobyrinate a,c-diamide => cobalamin (M00122)

## Related pathways
  Purine metabolism; Alanine, aspartate and glutamate metabolism; Glycine, serine and threonine metabolism; Riboflavin metabolism
